# Chromatin organisation > post-translational histone modification > histone acetylation > NuA4 histone acetyltransferase complex > TINTIN module > methylation reader component MRG

Organism: Triticum aestivum
Source: MapMan bin assignment (PLAZA 5.0)

Genes assigned to this bin (3):
- LOC123043283 (protein MRG1)
- LOC123051155 (protein MRG1)
- LOC123187109 (protein MRG1)

Identifier: 12.3.1.1.3.2
Parent bin: Chromatin organisation > post-translational histone modification > histone acetylation > NuA4 histone acetyltransferase complex > TINTIN module
